Pathway: Oxidative phosphorylation - Amedibacterium intestinale JCM 30884
KEGG pathway aarg00190
Organism: Amedibacterium intestinale JCM 30884 (Prokaryotes > Bacteria > other Bacillota > Amedibacterium)
Derived from the reference map by orthology, which does not show that the pathway is active here.
Class: Metabolism > Energy metabolism

Genes
  Aargi30884_23350: ATP synthase subunit alpha [K02111; EC 7.1.2.2, 7.2.2.1]
  atpD (Aargi30884_23370): ATP synthase subunit beta [K02112; EC 7.1.2.2, 7.2.2.1]
  atpG (Aargi30884_23360): ATP synthase gamma chain [K02115]
  atpH (Aargi30884_23340): ATP synthase subunit delta [K02113]
  atpC (Aargi30884_23380): ATP synthase epsilon chain [K02114]
  atpA (Aargi30884_23310): ATP synthase subunit a [K02108]
  Aargi30884_23330: hypothetical protein [K02109]
  atpE (Aargi30884_23320): ATP synthase subunit c [K02110]
  Aargi30884_12500: hypothetical protein [K01507; EC 3.6.1.1]
  Aargi30884_21970: manganese-dependent inorganic pyrophosphatase [K15986; EC 3.6.1.1]

Modules complete in this genome
  F-type ATPase, prokaryotes and chloroplasts (M00157)
